One subsystem of EMBL GEMs Bartonella vinsonii subsp berkhoffii str Winnie, a genome-scale metabolic model of Bartonella vinsonii subsp berkhoffii str Winnie: 42 reactions and 30 genes.
The model file names no subsystems; reactions are grouped by the subsystem or pathway that their identifiers have in BiGG, VMH, KEGG or MetaCyc, so a group may be only a fragment of its pathway.

reaction | equation | compartment | EC | gene rule | PMID
4 aminobenzoate extracellular to cytosol | 4-Aminobenzoate [extracellular space] <=> 4-Aminobenzoate [cytosol] | several | - | - | -
Adenosine transport in via proton symport | Adenosine [extracellular space] + H+ [extracellular space] => Adenosine [cytosol] + H+ [cytosol] | several | - | - | -
Agmatine/putrescine antiporter (periplasm) | Putrescine [cytosol] + Agmatine [periplasm] <=> Agmatine [cytosol] + Putrescine [periplasm] | several | - | WP_015398959.1 | -
L-alanine transport via ABC system | ATP [cytosol] + H2O [cytosol] + L-Alanine [extracellular space] => ADP [cytosol] + L-Alanine [cytosol] + H+ [cytosol] + Phosphate [cytosol] | several | - | WP_010705692.1 and WP_015399041.1 and WP_015399042.1 and WP_015399043.1 and WP_015399044.1 | -
L-aspartate transport via ABC system | ATP [cytosol] + H2O [cytosol] + L-Aspartate [extracellular space] => ADP [cytosol] + L-Aspartate [cytosol] + H+ [cytosol] + Phosphate [cytosol] | several | 3.6.3.21 | WP_010705100.1 and WP_015399176.1 and WP_015399177.1 and WP_015399178.1 | -
Oligo-cellulose (6) transport via ABC system | ATP [cytosol] + H2O [cytosol] + Cellulose (n=6 repeating units) [extracellular space] => ADP [cytosol] + H+ [cytosol] + Phosphate [cytosol] + Cellulose (n=6 repeating units) [cytosol] | several | - | - | -
Citrate transport in via Ni complex | Citrate [extracellular space] + H+ [extracellular space] + Nickel [extracellular space] => Citrate [cytosol] + H+ [cytosol] + Nickel [cytosol] | several | - | - | -
Citrate transport in via Zn complex | Citrate [extracellular space] + H+ [extracellular space] + Zinc [extracellular space] => Citrate [cytosol] + H+ [cytosol] + Zinc [cytosol] | several | - | - | -
Cys Gly transport in via symport | Cys-Gly [extracellular space] + H+ [extracellular space] => Cys-Gly [cytosol] + H+ [cytosol] | several | - | - | -
D-alanine transport via proton symport | D-Alanine [extracellular space] + H+ [extracellular space] <=> D-Alanine [cytosol] + H+ [cytosol] | several | - | WP_010705397.1 | -
Dodecanoate transport via proton symport | Dodecanoate (n-C12:0) [periplasm] + H+ [periplasm] => Dodecanoate (n-C12:0) [cytosol] + H+ [cytosol] | several | - | - | -
D-serine transport via proton symport | H+ [extracellular space] + D-Serine [extracellular space] <=> H+ [cytosol] + D-Serine [cytosol] | several | - | WP_010705397.1 | -
Iron (II) transport via ABC system | ATP [cytosol] + H2O [cytosol] + Fe2+ [extracellular space] => ADP [cytosol] + Fe2+ [cytosol] + H+ [cytosol] + Phosphate [cytosol] | several | - | WP_015398724.1 | -
D-fructose transport via PEP:Pyr PTS | Phosphoenolpyruvate [cytosol] + D-Fructose [extracellular space] => D-Fructose 1-phosphate [cytosol] + Pyruvate [cytosol] | several | - | WP_010704474.1 | -
D-galacturonate transport via proton symport, reversible | D-Galacturonate [extracellular space] + H+ [extracellular space] <=> D-Galacturonate [cytosol] + H+ [cytosol] | several | - | WP_015399006.1 | -
D-gluconate transport via proton symport, reversible | D-Gluconate [extracellular space] + H+ [extracellular space] <=> D-Gluconate [cytosol] + H+ [cytosol] | several | - | - | -
D-glucuronate transport via proton symport, reversible | D-Glucuronate [extracellular space] + H+ [extracellular space] <=> D-Glucuronate [cytosol] + H+ [cytosol] | several | - | WP_015399006.1 | -
L-glutamate transport via ABC system | ATP [cytosol] + H2O [cytosol] + L-Glutamate [extracellular space] => ADP [cytosol] + L-Glutamate [cytosol] + H+ [cytosol] + Phosphate [cytosol] | several | 3.6.3.21 | WP_010705100.1 and WP_015399176.1 and WP_015399177.1 and WP_015399178.1 | -
Na+/glutamate symport | L-Glutamate [extracellular space] + Sodium [extracellular space] => L-Glutamate [cytosol] + Sodium [cytosol] | several | - | WP_015398815.1 | -
Glycerol 3 phosphate transport in via proton symport | Glycerol 3-phosphate [extracellular space] + H+ [extracellular space] => Glycerol 3-phosphate [cytosol] + H+ [cytosol] | several | - | - | -
Sn-Glycerol 3-phosphate transport via ABC system | ATP [cytosol] + H2O [cytosol] + Glycerol 3-phosphate [extracellular space] => ADP [cytosol] + Glycerol 3-phosphate [cytosol] + H+ [cytosol] + Phosphate [cytosol] | several | 3.6.3.20 | WP_010704663.1 and WP_010704664.1 and WP_015398739.1 and WP_015398740.1 | -
H2CO3TP | Carbonic acid [extracellular space] <=> Carbonic acid [cytosol] | several | - | - | -
Hexadecanoate transport via proton symport | H+ [periplasm] + Hexadecanoate (n-C16:0) [periplasm] => H+ [cytosol] + Hexadecanoate (n-C16:0) [cytosol] | several | - | - | -
L histidine reversible transport via proton symport | H+ [extracellular space] + L-Histidine [extracellular space] <=> H+ [cytosol] + L-Histidine [cytosol] | several | - | WP_015398959.1 | -
L-isoleucine transport via ABC system | ATP [cytosol] + H2O [cytosol] + L-Isoleucine [extracellular space] => ADP [cytosol] + H+ [cytosol] + L-Isoleucine [cytosol] + Phosphate [cytosol] | several | - | WP_010705692.1 and WP_015399041.1 and WP_015399042.1 and WP_015399043.1 and WP_015399044.1 | -
L-leucine transport via ABC system | ATP [cytosol] + H2O [cytosol] + L-Leucine [extracellular space] => ADP [cytosol] + H+ [cytosol] + L-Leucine [cytosol] + Phosphate [cytosol] | several | - | WP_010705692.1 and WP_015399041.1 and WP_015399042.1 and WP_015399043.1 and WP_015399044.1 | -
L lysine transport out via proton antiport reversible | L-Lysine [cytosol] + H+ [extracellular space] => H+ [cytosol] + L-Lysine [extracellular space] | several | - | WP_015398670.1 | -
L-methionine transport via ABC system | ATP [cytosol] + H2O [cytosol] + L-Methionine [extracellular space] => ADP [cytosol] + H+ [cytosol] + L-Methionine [cytosol] + Phosphate [cytosol] | several | - | WP_010705561.1 and WP_010705563.1 and WP_015399311.1 | -
Magnesium transport in/out via permease (no H+) | Magnesium [extracellular space] => Magnesium [cytosol] | several | - | WP_010704650.1 | -
Octadecanoate transport via proton symport | H+ [periplasm] + Octadecanoate (n-C18:0) [periplasm] => H+ [cytosol] + Octadecanoate (n-C18:0) [cytosol] | several | - | - | -
Octadecenoate transport via proton symport | H+ [periplasm] + Octadecenoate (n-C18:1) [periplasm] => H+ [cytosol] + Octadecenoate (n-C18:1) [cytosol] | several | - | - | -
Pdima translocase | Phthiocerol dimycocerosate A (Mtb) [cytosol] => Phthiocerol dimycocerosate A (Mtb) [extracellular space] | several | - | - | -
L phenylalanine reversible transport via proton symport | H+ [extracellular space] + L-Phenylalanine [extracellular space] <=> H+ [cytosol] + L-Phenylalanine [cytosol] | several | - | WP_015398959.1 | -
Phosphate transport via ABC system | ATP [cytosol] + H2O [cytosol] + Phosphate [extracellular space] => ADP [cytosol] + H+ [cytosol] + 2 Phosphate [cytosol] | several | 3.6.3.27 | WP_004864363.1 or (WP_004864363.1 and WP_010704717.1 and WP_015398763.1 and WP_015398764.1) | -
Phosphate transport in/out via three Na+ symporter | 3 Sodium [extracellular space] + Phosphate [extracellular space] => 3 Sodium [cytosol] + Phosphate [cytosol] | several | - | WP_010705454.1 | -
O Phospho L serine transport in via proton symport | H+ [extracellular space] + O-Phospho-L-serine [extracellular space] <=> H+ [cytosol] + O-Phospho-L-serine [cytosol] | several | - | - | -
SKMt2 | H+ [extracellular space] + Shikimate [extracellular space] <=> H+ [cytosol] + Shikimate [cytosol] | several | - | WP_015398912.1 | -
Thymine transport inout via proton symport | H+ [extracellular space] + Thymine [extracellular space] <=> H+ [cytosol] + Thymine [cytosol] | several | - | - | -
L tryptophan reversible transport via proton symport | H+ [extracellular space] + L-Tryptophan [extracellular space] <=> H+ [cytosol] + L-Tryptophan [cytosol] | several | - | WP_015398959.1 | -
Tetradecanoate transport via proton symport | H+ [periplasm] + Tetradecanoate (n-C14:0) [periplasm] => H+ [cytosol] + Tetradecanoate (n-C14:0) [cytosol] | several | - | - | -
L tyrosine reversible transport via proton symport | H+ [extracellular space] + L-Tyrosine [extracellular space] <=> H+ [cytosol] + L-Tyrosine [cytosol] | several | - | WP_015398959.1 | -
L-valine transport via ABC system | ATP [cytosol] + H2O [cytosol] + L-Valine [extracellular space] => ADP [cytosol] + H+ [cytosol] + Phosphate [cytosol] + L-Valine [cytosol] | several | - | WP_010705692.1 and WP_015399041.1 and WP_015399042.1 and WP_015399043.1 and WP_015399044.1 | -

Subsystem: Transport